Organism: Sulfurospirillum deleyianum DSM 6946. Proteins placed by automatic annotation (unreviewed entries).

Sub-pathway: L-tryptophan from chorismate
Step 2 of 5: anthranilate phosphoribosyltransferase (EC 2.4.2.18). Genes: trpD (Sdel_1025, D1B1T0)
  N-(5-phospho-beta-D-ribosyl)anthranilate + diphosphate = 5-phospho-alpha-D-ribose 1-diphosphate + anthranilate [RHEA:11768]
Step 3 of 5: phosphoribosylanthranilate isomerase (EC 5.3.1.24). Genes: trpF (Sdel_1606, D1B3F2)
  N-(5-phospho-beta-D-ribosyl)anthranilate = 1-(2-carboxyphenylamino)-1-deoxy-D-ribulose 5-phosphate [RHEA:21540]
Step 4 of 5: indole-3-glycerol-phosphate synthase (EC 4.1.1.48). Genes: trpC (Sdel_1306, D1B2K6)
  1-(2-carboxyphenylamino)-1-deoxy-D-ribulose 5-phosphate + H(+) = (1S,2R)-1-C-(indol-3-yl)glycerol 3-phosphate + CO2 + H2O [RHEA:23476]
Step 5 of 5: tryptophan synthase (EC 4.2.1.20). Genes: trpA (Sdel_0403, D1AZH3), trpB (Sdel_0839, D1B1A0), trpB (Sdel_1687, D1B3N2)
  (1S,2R)-1-C-(indol-3-yl)glycerol 3-phosphate + L-serine = D-glyceraldehyde 3-phosphate + L-tryptophan + H2O [RHEA:10532]

Pathway: L-tryptophan biosynthesis (amino-acid biosynthesis) in Sulfurospirillum deleyianum DSM 6946.
